Protein pupylation in Acrocarpospora pleiomorpha

Class: Protein modification. Proteins placed by automatic annotation (unreviewed entries).

Other members. Genes: pafA (Aple_078490, A0A5M3XVL6)
